# RNA processing > pre-mRNA splicing > U2-type-intron-specific major spliceosome > U4/U6 U5 small nuclear ribonucleoprotein particle (snRNP) > protein factor (snRNP27)

Organism: Triticum aestivum
Source: MapMan bin assignment (PLAZA 5.0)

Genes assigned to this bin (2):
- LOC123145861 (U4/U6.U5 small nuclear ribonucleoprotein 27 kDa protein)
- LOC123128729 (U4/U6.U5 small nuclear ribonucleoprotein 27 kDa protein)

Identifier: 16.2.1.5.1
Parent bin: RNA processing > pre-mRNA splicing > U2-type-intron-specific major spliceosome > U4/U6 U5 small nuclear ribonucleoprotein particle (snRNP)
